1-deoxy-D-xylulose 5-phosphate biosynthesis in Microscilla marina ATCC 23134

Class: Metabolic intermediate biosynthesis. Proteins placed by automatic annotation (unreviewed entries).

Sub-pathway: 1-deoxy-D-xylulose 5-phosphate from D-glyceraldehyde 3-phosphate and pyruvate
Step 1 of 1: 1-deoxy-D-xylulose-5-phosphate synthase (EC 2.2.1.7). Genes: dxs (M23134_00060, A1ZKU0)
  D-glyceraldehyde 3-phosphate + pyruvate + H(+) = 1-deoxy-D-xylulose 5-phosphate + CO2 [RHEA:12605]
